CTP biosynthesis via de novo pathway in Jeotgalicoccus meleagridis

Class: Pyrimidine metabolism. Proteins placed by automatic annotation (unreviewed entries).

Sub-pathway: UDP from UMP (UMPK route)
Step 1 of 1: UMP kinase (EC 2.7.4.22). Genes: pyrH (JEODO184_01584, A0A6V7RN41)
  UMP + ATP = UDP + ADP [RHEA:24400]

Sub-pathway: CTP from UDP
Step 2 of 2: CTP synthase (glutamine hydrolyzing) (EC 6.3.4.2). Genes: pyrG (JEODO184_00537, A0A6V7R9M7)
  UTP + L-glutamine + ATP + H2O = CTP + L-glutamate + ADP + phosphate + 2 H(+) [RHEA:26426]
  L-glutamine + H2O = L-glutamate + NH4(+) [RHEA:15889]
  UTP + NH4(+) + ATP = CTP + ADP + phosphate + 2 H(+) [RHEA:16597]
